Nitrotoluene degradation - Mycolicibacterium madagascariense
KEGG pathway mmag00633
Organism: Mycolicibacterium madagascariense (Prokaryotes > Bacteria > Actinomycetota > Mycolicibacterium)
The steps and any description are KEGG's general ones. This genome's genes are matched to them by orthology.
Class: Metabolism > Xenobiotics biodegradation and metabolism

## Reactions
- Trinitrotoluene => 4-Hydroxylamino-2,6-dinitrotoluene. Trinitrotoluene + 2 NADPH + 2 H+ <=> 4-Hydroxylamino-2,6-dinitrotoluene + 2 NADP+ + H2O (R08014, EC 1.-.-.-). Catalysed by N-ethylmaleimide reductase: MMAD_46440.
- Trinitrotoluene => 4-Hydroxylamino-2,6-dinitrotoluene. Trinitrotoluene + 2 NADH + 2 H+ <=> 4-Hydroxylamino-2,6-dinitrotoluene + 2 NAD+ + H2O (R08017, EC 1.-.-.-). Catalysed by N-ethylmaleimide reductase: MMAD_46440.
- Trinitrotoluene => 2-Hydroxylamino-4,6-dinitrotoluene. Trinitrotoluene + 2 NADH + 2 H+ <=> 2-Hydroxylamino-4,6-dinitrotoluene + 2 NAD+ + H2O (R08042, EC 1.-.-.-). Catalysed by N-ethylmaleimide reductase: MMAD_46440.
